Lysine biosynthesis - Halomonas litopenaei
KEGG pathway hlb00300
Organism: Halomonas litopenaei (Prokaryotes > Bacteria > other Gammaproteobacteria > Halomonas)
Genes are placed on KEGG's reference pathway by orthology. The organism may not use every step.
Only part of this genome's gene assignments is listed here.
Class: Metabolism > Amino acid metabolism

[Lysine biosynthesis, succinyl-DAP pathway, aspartate => lysine (module M00016, partly present)]
Step 1: L-Aspartate => 4-Phospho-L-aspartate. Reaction R00480.
Step 2: 4-Phospho-L-aspartate => L-Aspartate 4-semialdehyde. L-Aspartate 4-semialdehyde + Orthophosphate + NADP+ <=> 4-Phospho-L-aspartate + NADPH + H+ (R02291, EC 1.2.1.11). Catalysed by aspartate-semialdehyde dehydrogenase: asd (ACS8MR_12350).
Step 3: L-Aspartate 4-semialdehyde => (2S,4S)-4-Hydroxy-2,3,4,5-tetrahydrodipicolinate. Reaction R10147.
Step 4: (2S,4S)-4-Hydroxy-2,3,4,5-tetrahydrodipicolinate => 2,3,4,5-Tetrahydrodipicolinate. 2,3,4,5-Tetrahydrodipicolinate + NAD+ + H2O <=> (2S,4S)-4-Hydroxy-2,3,4,5-tetrahydrodipicolinate + NADH + H+ (R04198, EC 1.17.1.8). Catalysed by 4-hydroxy-tetrahydrodipicolinate reductase: dapB (ACS8MR_01245). Alternatively: 2,3,4,5-Tetrahydrodipicolinate + NADP+ + H2O <=> (2S,4S)-4-Hydroxy-2,3,4,5-tetrahydrodipicolinate + NADPH + H+ (R04199, EC 1.17.1.8). Catalysed by 4-hydroxy-tetrahydrodipicolinate reductase: dapB.
Step 5: 2,3,4,5-Tetrahydrodipicolinate => N-Succinyl-2-L-amino-6-oxoheptanedioate. Succinyl-CoA + 2,3,4,5-Tetrahydrodipicolinate + H2O <=> CoA + N-Succinyl-2-L-amino-6-oxoheptanedioate (R04365, EC 2.3.1.117). Catalysed by 2,3,4,5-tetrahydropyridine-2,6-dicarboxylate N-succinyltransferase: dapD (ACS8MR_17615).
Step 6: N-Succinyl-2-L-amino-6-oxoheptanedioate <=> N-Succinyl-LL-2,6-diaminoheptanedioate. Reaction R04475.
Step 7: N-Succinyl-LL-2,6-diaminoheptanedioate => LL-2,6-Diaminoheptanedioate. N-Succinyl-LL-2,6-diaminoheptanedioate + H2O <=> Succinate + LL-2,6-Diaminoheptanedioate (R02734, EC 3.5.1.18). Catalysed by succinyl-diaminopimelate desuccinylase: dapE (ACS8MR_17620).
Step 8: LL-2,6-Diaminoheptanedioate <=> meso-2,6-Diaminoheptanedioate (R02735, EC 5.1.1.7). Catalysed by diaminopimelate epimerase: dapF (ACS8MR_00850).
Step 9: meso-2,6-Diaminoheptanedioate => L-Lysine. Reaction R00451.
